D-ribose degradation in Inquilinus limosus

Class: Carbohydrate metabolism. Proteins placed by automatic annotation (unreviewed entries).

Sub-pathway: D-ribose 5-phosphate from beta-D-ribopyranose
Step 2 of 2: ribokinase (EC 2.7.1.15). Genes: rbsK (BWR60_31420, A0A211Z6H8), rbsK (BWR60_09955, A0A211ZPZ2), rbsK (BWR60_02320, A0A211ZUI1)
  D-ribose + ATP = D-ribose 5-phosphate + ADP + H(+) [RHEA:13697]
